Potri.005G001800 targets
Populus trichocarpa, PlantRegMap

Method: promoter scan with the factor's binding motif, no further support

Genes with the motif in their promoter (1057):
Potri.009G127500, Potri.T046500, Potri.004G115500, Potri.014G038200, Potri.001G195800, Potri.014G118600, Potri.002G103200, Potri.001G387600, Potri.014G119600, Potri.003G169800, Potri.005G181200, Potri.005G257900, Potri.001G076500, Potri.003G150700, Potri.009G149200, Potri.015G074100, Potri.011G139400, Potri.008G004300, Potri.009G034000, Potri.003G086100, Potri.014G066300, Potri.013G079300, Potri.014G150000, Potri.002G112100, Potri.012G017600,
Potri.014G147600, Potri.005G244700, Potri.011G149400, Potri.T019900, Potri.003G220800, Potri.001G304800, Potri.001G321200, Potri.019G056000, Potri.010G043100, Potri.016G077200, Potri.008G038200, Potri.006G160300, Potri.014G147900, Potri.002G066400, Potri.011G070900, Potri.011G052200, Potri.006G167900, Potri.015G058800, Potri.004G084200, Potri.001G259500, Potri.003G050100, Potri.003G194300, Potri.016G043500, Potri.014G089400, Potri.017G051700,
Potri.010G086900, Potri.004G149700, Potri.001G173000, Potri.005G041500, Potri.012G023700, Potri.001G356700, Potri.004G194500, Potri.012G105800, Potri.001G275300, Potri.005G192600, Potri.001G449600, Potri.003G175900, Potri.017G128700, Potri.001G111900, Potri.016G059800, Potri.018G123700, Potri.003G081800, Potri.014G189300, Potri.019G120500, Potri.T090000, Potri.001G087800, Potri.008G143000, Potri.010G110800, Potri.014G198100, Potri.010G225700,
Potri.001G076300, Potri.014G021900, Potri.003G077800, Potri.019G098200, Potri.009G043600, Potri.006G021600, Potri.009G163300, Potri.006G132400, Potri.001G423300, Potri.002G057700, Potri.007G044500, Potri.001G129700, Potri.017G070900, Potri.015G078600, Potri.008G184500, Potri.013G020800, Potri.001G445600, Potri.009G107200, Potri.011G138700, Potri.003G137400, Potri.017G045900, Potri.017G099800, Potri.007G052700, Potri.003G094100, Potri.014G009800,
Potri.001G328400, Potri.011G163500, Potri.T066700, Potri.004G061500, Potri.001G242500, Potri.001G092700, Potri.016G126100, Potri.018G083500, Potri.015G017700, Potri.006G065300, Potri.005G022100, Potri.001G230600, Potri.001G121400, Potri.007G129500, Potri.004G148200, Potri.001G277600, Potri.003G003000, Potri.013G113800, Potri.013G085700, Potri.006G183800, Potri.002G245500, Potri.005G094900, Potri.013G077100, Potri.T109900, Potri.009G086700,
Potri.010G208000, Potri.003G060600, Potri.004G195600, Potri.014G170200, Potri.002G201500, Potri.012G013800, Potri.013G095100, Potri.005G163500, Potri.018G036600, Potri.009G093000, Potri.001G195100, Potri.015G025100, Potri.016G077000, Potri.T002500, Potri.018G128900, Potri.001G040100, Potri.008G007000, Potri.013G021600, Potri.010G233200, Potri.015G069000, Potri.001G225000, Potri.009G097700, Potri.006G103500, Potri.009G069100, Potri.017G065000,
Potri.006G223500, Potri.014G092300, Potri.007G033800, Potri.003G031000, Potri.008G164400, Potri.001G440100, Potri.002G150500, Potri.013G050900, Potri.002G263600, Potri.010G098700, Potri.010G229100, Potri.003G208700, Potri.006G173900, Potri.001G013200, Potri.002G247400, Potri.018G070300, Potri.005G185700, Potri.009G103000, Potri.004G103200, Potri.019G051200, Potri.003G086500, Potri.015G142700, Potri.006G063600, Potri.T068600, Potri.005G155900,
Potri.001G245100, Potri.001G057700, Potri.005G202800, Potri.008G184600, Potri.016G092100, Potri.010G051100, Potri.005G169700, Potri.003G218400, Potri.011G022700, Potri.002G029100, Potri.014G131400, Potri.016G011200, Potri.007G072700, Potri.019G074600, Potri.016G029600, Potri.002G141100, Potri.005G137000, Potri.002G254600, Potri.001G010300, Potri.002G100900, Potri.011G013600, Potri.002G043000, Potri.007G022700, Potri.014G077200, Potri.009G051500,
Potri.017G064300, Potri.015G002300, Potri.009G167900, Potri.010G075400, Potri.006G217600, Potri.017G050100, Potri.018G019000, Potri.009G056700, Potri.008G151100, Potri.003G215600, Potri.T170400, Potri.006G128500, Potri.005G239800, Potri.016G038100, Potri.004G162700, Potri.002G031600, Potri.008G082000, Potri.001G166900, Potri.004G176100, Potri.010G093300, Potri.009G021900, Potri.001G249600, Potri.008G174100, Potri.012G051100, Potri.018G074200,
Potri.015G108600, Potri.018G066900, Potri.007G079000, Potri.002G088700, Potri.002G090200, Potri.018G004700, Potri.011G059500, Potri.014G134400, Potri.007G022300, Potri.014G079900, Potri.004G163200, Potri.006G090800, Potri.008G072600, Potri.001G329000, Potri.015G029800, Potri.001G411600, Potri.003G122700, Potri.010G202400, Potri.001G160600, Potri.014G034700, Potri.014G124300, Potri.T022600, Potri.018G099200, Potri.016G100100, Potri.009G139100,
Potri.009G124100, Potri.003G171800, Potri.014G116300, Potri.016G058900, Potri.018G061400, Potri.008G219200, Potri.014G060300, Potri.001G209400, Potri.006G019300, Potri.017G091900, Potri.T094400, Potri.010G226300, Potri.017G090600, Potri.009G052200, Potri.005G073300, Potri.005G055300, Potri.002G197200, Potri.T101800, Potri.005G157600, Potri.018G089200, Potri.005G069500, Potri.004G132600, Potri.005G058800, Potri.004G088900, Potri.001G444500,
Potri.018G089400, Potri.001G122500, Potri.006G117300, Potri.002G222100, Potri.013G073300, Potri.017G012500, Potri.005G120800, Potri.008G093300, Potri.014G118500, Potri.008G120800, Potri.001G050700, Potri.009G107300, Potri.003G086400, Potri.018G052500, Potri.001G237500, Potri.T117000, Potri.001G240200, Potri.007G135800, Potri.003G015400, Potri.010G230900, Potri.010G172800, Potri.016G133200, Potri.007G011500, Potri.014G175800, Potri.003G208600,
Potri.001G296400, Potri.004G112800, Potri.T022000, Potri.014G127700, Potri.002G049700, Potri.005G003600, Potri.006G023300, Potri.003G095300, Potri.013G023800, Potri.012G067000, Potri.011G013100, Potri.002G049200, Potri.007G127900, Potri.008G058800, Potri.011G152200, Potri.013G148700, Potri.005G243100, Potri.005G232700, Potri.001G105200, Potri.013G160400, Potri.006G270000, Potri.017G061300, Potri.001G070000, Potri.006G083000, Potri.010G198000,
Potri.001G150200, Potri.005G210200, Potri.016G103300, Potri.016G031100, Potri.007G110400, Potri.002G256200, Potri.010G163600, Potri.004G034100, Potri.018G053900, Potri.003G174600, Potri.001G367500, Potri.015G146000, Potri.014G019200, Potri.016G139800, Potri.002G015600, Potri.004G030200, Potri.012G111300, Potri.014G007300, Potri.001G130200, Potri.012G133000, Potri.007G122700, Potri.011G072300, Potri.011G029600, Potri.001G349100, Potri.007G070800,
Potri.001G318900, Potri.003G025500, Potri.001G187600, Potri.005G050600, Potri.012G046500, Potri.002G074900, Potri.005G151400, Potri.004G212600, Potri.015G132300, Potri.002G063500, Potri.003G170700, Potri.010G238400, Potri.001G140000, Potri.005G054600, Potri.001G308000, Potri.009G136000, Potri.019G031100, Potri.001G066000, Potri.014G060500, Potri.008G140400, Potri.015G017600, Potri.010G083800, Potri.009G167700, Potri.003G151300, Potri.003G163800,
Potri.001G022500, Potri.014G007800, Potri.015G104000, Potri.012G102200, Potri.016G060100, Potri.005G204700, Potri.015G121700, Potri.006G198300, Potri.018G001600, Potri.001G127000, Potri.003G168400, Potri.005G258200, Potri.001G253900, Potri.005G155400, Potri.012G075100, Potri.006G247900, Potri.014G055400, Potri.007G122600, Potri.019G049000, Potri.006G046500, Potri.010G075600, Potri.002G134600, Potri.001G402300, Potri.001G210100, Potri.007G088300,
Potri.016G012900, Potri.002G262800, Potri.001G420300, Potri.001G326200, Potri.009G136400, Potri.002G196400, Potri.019G024100, Potri.016G088600, Potri.004G044100, Potri.015G004100, Potri.015G091900, Potri.018G088500, Potri.012G055100, Potri.006G254800, Potri.005G143000, Potri.016G101700, Potri.009G017000, Potri.003G140800, Potri.006G199500, Potri.T079500, Potri.011G152000, Potri.005G202000, Potri.005G001400, Potri.017G038900, Potri.001G157300,
Potri.008G030400, Potri.010G124100, Potri.003G140900, Potri.017G030900, Potri.013G118900, Potri.006G124400, Potri.002G038000, Potri.011G108700, Potri.002G262000, Potri.012G137600, Potri.017G108300, Potri.016G037200, Potri.010G109000, Potri.006G121000, Potri.008G102000, Potri.011G117900, Potri.004G226800, Potri.019G090300, Potri.017G142900, Potri.018G017500, Potri.003G161400, Potri.005G040500, Potri.008G034800, Potri.010G178200, Potri.015G012700,
Potri.008G036700, Potri.005G211700, Potri.008G158000, Potri.004G103100, Potri.012G138300, Potri.013G052900, Potri.T069300, Potri.003G173200, Potri.015G076600, Potri.001G378900, Potri.010G125900, Potri.009G098100, Potri.006G089700, Potri.002G195100, Potri.008G043600, Potri.008G051300, Potri.006G208300, Potri.018G065000, Potri.004G098800, Potri.005G004000, Potri.018G054000, Potri.010G147500, Potri.006G001800, Potri.002G038600, Potri.007G005800,
Potri.005G195600, Potri.001G278200, Potri.015G123700, Potri.009G101800, Potri.014G028100, Potri.002G056600, Potri.T115400, Potri.001G241700, Potri.001G415600, Potri.001G347200, Potri.011G160700, Potri.001G036200, Potri.001G003900, Potri.011G130700, Potri.016G087800, Potri.002G044700, Potri.010G253700, Potri.006G143500, Potri.012G064300, Potri.011G046500, Potri.003G150300, Potri.006G011500, Potri.018G088600, Potri.003G159300, Potri.006G149700,
Potri.003G072100, Potri.008G135900, Potri.002G082100, Potri.008G146100, Potri.002G099700, Potri.006G198100, Potri.012G049400, Potri.002G027900, Potri.013G078700, Potri.013G021700, Potri.003G157100, Potri.019G115000, Potri.003G170200, Potri.001G366700, Potri.001G302200, Potri.006G220300, Potri.002G115900, Potri.016G110500, Potri.013G061600, Potri.003G121600, Potri.008G142200, Potri.010G100400, Potri.005G050500, Potri.001G060200, Potri.007G074800,
Potri.002G156000, Potri.018G003900, Potri.016G048600, Potri.014G190000, Potri.001G331100, Potri.014G196900, Potri.011G107900, Potri.003G109300, Potri.002G090100, Potri.004G068500, Potri.001G333600, Potri.T100200, Potri.008G037700, Potri.001G173800, Potri.015G102300, Potri.013G008600, Potri.005G165800, Potri.003G173800, Potri.014G122200, Potri.003G133200, Potri.011G059400, Potri.009G115700, Potri.010G123300, Potri.009G165100, Potri.011G150200,
Potri.012G127500, Potri.010G118500, Potri.011G086100, Potri.001G392100, Potri.002G160600, Potri.009G030400, Potri.008G200100, Potri.002G105400, Potri.006G066700, Potri.005G237800, Potri.003G002200, Potri.T020000, Potri.014G091200, Potri.010G155000, Potri.008G017700, Potri.014G010500, Potri.012G001700, Potri.001G053600, Potri.012G104200, Potri.004G125000, Potri.011G013300, Potri.012G006100, Potri.019G074700, Potri.013G071600, Potri.017G082100,
Potri.008G219400, Potri.014G101300, Potri.005G155200, Potri.001G452000, Potri.005G251000, Potri.002G072100, Potri.002G227700, Potri.005G163700, Potri.010G243000, Potri.009G101500, Potri.002G056300, Potri.003G209800, Potri.002G210100, Potri.006G207900, Potri.017G077500, Potri.008G068500, Potri.010G197900, Potri.T180600, Potri.013G010000, Potri.009G161300, Potri.002G052200, Potri.010G103800, Potri.018G089300, Potri.007G075600, Potri.009G127000,
Potri.013G003400, Potri.008G091200, Potri.001G233500, Potri.007G099100, Potri.002G203500, Potri.009G033800, Potri.001G361900, Potri.003G213200, Potri.012G061600, Potri.003G104500, Potri.018G003700, Potri.006G232700, Potri.012G098500, Potri.016G073900, Potri.014G115400, Potri.003G058400, Potri.002G030200, Potri.001G436100, Potri.001G173200, Potri.010G085300, Potri.007G005700, Potri.004G159000, Potri.010G186600, Potri.013G047300, Potri.002G032800,
Potri.004G074700, Potri.006G055900, Potri.014G090800, Potri.004G099900, Potri.006G153800, Potri.001G432300, Potri.001G394900, Potri.008G132800, Potri.010G172900, Potri.019G079400, Potri.017G043200, Potri.004G113300, Potri.008G147200, Potri.004G167500, Potri.016G015500, Potri.010G234500, Potri.015G108900, Potri.019G086300, Potri.008G105000, Potri.011G086600, Potri.005G137500, Potri.002G052300, Potri.016G031400, Potri.017G077700, Potri.003G086900,
Potri.001G371600, Potri.016G109200, Potri.006G128300, Potri.010G188600, Potri.001G127200, Potri.006G162000, Potri.006G047100, Potri.018G068000, Potri.T016500, Potri.003G125100, Potri.003G082400, Potri.006G065700, Potri.002G022100, Potri.010G089800, Potri.002G163100, Potri.009G000800, Potri.019G105700, Potri.015G121500, Potri.010G241700, Potri.001G142200, Potri.008G134800, Potri.009G063800, Potri.001G144700, Potri.014G011800, Potri.001G155400,
Potri.003G154500, Potri.005G240200, Potri.010G109600, Potri.007G036700, Potri.001G100200, Potri.T068200, Potri.014G087700, Potri.008G198900, Potri.001G402600, Potri.007G114800, Potri.001G469200, Potri.018G092900, Potri.T087900, Potri.006G082800, Potri.010G121800, Potri.014G167300, Potri.005G139100, Potri.017G076500, Potri.003G112300, Potri.008G021800, Potri.009G030300, Potri.004G060200, Potri.004G160700, Potri.004G155400, Potri.017G094500,
Potri.016G048700, Potri.005G152300, Potri.008G081100, Potri.012G073600, Potri.005G022000, Potri.017G077800, Potri.011G107000, Potri.002G005000, Potri.006G127900, Potri.005G213800, Potri.001G147700, Potri.004G153800, Potri.019G068200, Potri.006G010200, Potri.008G059800, Potri.006G158600, Potri.008G148800, Potri.008G032600, Potri.010G006300, Potri.010G114900, Potri.016G069300, Potri.006G182300, Potri.008G024100, Potri.005G137300, Potri.011G034200,
Potri.009G078100, Potri.005G042300, Potri.009G104200, Potri.005G009200, Potri.005G117700, Potri.004G064400, Potri.008G146700, Potri.003G126100, Potri.014G054900, Potri.006G180500, Potri.008G020800, Potri.010G215200, Potri.009G133500, Potri.005G137600, Potri.002G052600, Potri.006G238000, Potri.012G059300, Potri.009G151400, Potri.001G004000, Potri.014G094100, Potri.001G121600, Potri.007G061700, Potri.001G349000, Potri.001G444400, Potri.006G216500,
Potri.011G021500, Potri.006G192800, Potri.007G135400, Potri.011G107200, Potri.002G195500, Potri.015G035300, Potri.008G214500, Potri.010G050400, Potri.003G193800, Potri.016G101800, Potri.010G060200, Potri.014G111900, Potri.005G098200, Potri.014G141900, Potri.002G213700, Potri.014G044100, Potri.010G086800, Potri.018G013900, Potri.015G005500, Potri.015G004800, Potri.003G089500, Potri.019G133500, Potri.001G296700, Potri.008G157900, Potri.013G107600,
Potri.001G041500, Potri.001G434800, Potri.010G142700, Potri.016G105700, Potri.013G030700, Potri.004G181300, Potri.001G160100, Potri.002G055400, Potri.003G101600, Potri.005G023500, Potri.002G224600, Potri.001G400400, Potri.010G225400, Potri.009G124000, Potri.010G075500, Potri.013G135500, Potri.006G191800, Potri.002G156200, Potri.016G023100, Potri.018G104900, Potri.015G025200, Potri.T019800, Potri.T128100, Potri.011G095900, Potri.005G075900,
Potri.001G384200, Potri.015G046700, Potri.005G080700, Potri.002G218500, Potri.018G055300, Potri.007G005300, Potri.006G090600, Potri.010G022800, Potri.014G165900, Potri.011G095200, Potri.005G155600, Potri.015G114300, Potri.016G098400, Potri.003G188900, Potri.001G324500, Potri.018G060400, Potri.017G018100, Potri.012G107800, Potri.004G236600, Potri.010G163500, Potri.010G047100, Potri.017G108400, Potri.013G123200, Potri.010G146900, Potri.003G204700,
Potri.011G087800, Potri.005G057600, Potri.005G247500, Potri.012G100200, Potri.T006300, Potri.010G072300, Potri.010G072000, Potri.002G023600, Potri.002G094500, Potri.010G190000, Potri.008G061100, Potri.004G166100, Potri.017G113100, Potri.016G064100, Potri.009G022700, Potri.005G123900, Potri.004G146200, Potri.001G225100, Potri.014G184700, Potri.002G090900, Potri.T139800, Potri.002G206100, Potri.T113400, Potri.003G106600, Potri.014G038000,
Potri.005G233400, Potri.001G242900, Potri.015G002600, Potri.002G125600, Potri.017G153600, Potri.016G006500, Potri.003G153900, Potri.005G067300, Potri.T141600, Potri.014G153800, Potri.007G140900, Potri.014G125300, Potri.016G101500, Potri.019G081300, Potri.002G093900, Potri.002G142400, Potri.002G092100, Potri.007G127800, Potri.001G145700, Potri.017G102000, Potri.002G119100, Potri.007G055000, Potri.003G059900, Potri.002G072400, Potri.009G169800,
Potri.010G056500, Potri.T007900, Potri.003G193600, Potri.013G148500, Potri.006G134900, Potri.001G286300, Potri.001G430700, Potri.009G040900, Potri.013G055300, Potri.013G094400, Potri.002G056800, Potri.005G150700, Potri.001G313600, Potri.006G153400, Potri.010G210000, Potri.003G170000, Potri.014G038900, Potri.005G174000, Potri.008G158200, Potri.010G012000, Potri.010G150600, Potri.008G047900, Potri.005G095600, Potri.008G068900, Potri.008G153400,
Potri.010G016600, Potri.006G251600, Potri.005G101600, Potri.002G072900, Potri.018G123600, Potri.007G074000, Potri.012G137200, Potri.007G044300, Potri.009G121700, Potri.008G061900, Potri.T071100, Potri.016G128200, Potri.002G017200, Potri.009G067500, Potri.002G121000, Potri.001G348700, Potri.015G039000, Potri.001G051600, Potri.004G159600, Potri.011G107100, Potri.002G233000, Potri.002G202800, Potri.001G243300, Potri.002G180100, Potri.005G110400,
Potri.008G093600, Potri.002G018200, Potri.003G187600, Potri.010G205500, Potri.002G021900, Potri.T010700, Potri.013G009500, Potri.011G120700, Potri.T120800, Potri.011G159500, Potri.015G146300, Potri.018G028500, Potri.006G033500, Potri.T069500, Potri.003G067800, Potri.002G175500, Potri.001G055200, Potri.005G130400, Potri.008G133900, Potri.011G086000, Potri.005G161500, Potri.001G127300, Potri.002G077100, Potri.003G169700, Potri.014G124900,
Potri.017G080900, Potri.003G117700, Potri.005G097100, Potri.009G136100, Potri.014G191800, Potri.005G106400, Potri.014G080500, Potri.009G046800, Potri.014G132200, Potri.011G014100, Potri.016G025100, Potri.T142000, Potri.010G167200, Potri.003G092200, Potri.010G205900, Potri.015G024600, Potri.001G056200, Potri.017G093600, Potri.010G011900, Potri.014G110900, Potri.001G048500, Potri.005G248900, Potri.005G071800, Potri.015G076500, Potri.003G142100,
Potri.004G058800, Potri.003G019300, Potri.T067600, Potri.002G022800, Potri.013G067500, Potri.014G089300, Potri.004G201800, Potri.003G194600, Potri.003G108800, Potri.004G074300, Potri.014G094500, Potri.002G161900, Potri.012G075800, Potri.004G205300, Potri.008G099900, Potri.T144000, Potri.002G115600, Potri.007G143800, Potri.012G100400, Potri.016G107200, Potri.003G129700, Potri.006G218600, Potri.001G016100, Potri.007G062100, Potri.012G064000,
Potri.006G129900, Potri.008G161700, Potri.001G169600, Potri.001G280500, Potri.001G085500, Potri.008G060300, Potri.018G137200, Potri.006G148800, Potri.005G049600, Potri.004G113200, Potri.006G094700, Potri.016G125000, Potri.019G019700, Potri.007G070900, Potri.009G057400, Potri.001G002700, Potri.006G242300, Potri.007G029100, Potri.015G116000, Potri.003G172000, Potri.004G184700, Potri.010G146500, Potri.006G230300, Potri.010G213600, Potri.001G125700,
Potri.001G376600, Potri.003G047700, Potri.004G193400, Potri.010G158700, Potri.001G341400, Potri.013G159000, Potri.016G026400, Potri.006G168000, Potri.010G183400, Potri.014G147400, Potri.009G088700, Potri.016G046600, Potri.018G016400, Potri.001G076800, Potri.003G222200, Potri.006G019200, Potri.006G057400, Potri.002G051700, Potri.002G228200, Potri.010G124900, Potri.006G242700, Potri.006G165800, Potri.001G396500, Potri.001G456000, Potri.001G398100,
Potri.004G226900, Potri.004G013200, Potri.011G012300, Potri.001G342700, Potri.006G044800, Potri.001G169800, Potri.017G010200
